One subsystem of EMBL GEMs Desulfovibrio zosterae DSM 11974, a genome-scale metabolic model of Desulfovibrio zosterae DSM 11974: 3 reactions and 2 genes.
The model file names no subsystems; reactions are grouped by the subsystem or pathway that their identifiers have in BiGG, VMH, KEGG or MetaCyc, so a group may be only a fragment of its pathway.

1. ACP1 FMN, EC 3.1.3.2
   FMN + H2O -> Phosphate + Riboflavin  (cytosol)
   Genes: WP_027722923.1

2. GTP cyclohydrolase II
   GTP + 3 H2O -> Formate + 2 H+ + Diphosphate + 2 5 Diamino 6 hydroxy 4 5 phosphoribosylamino pyrimidine  (cytosol)

3. Diaminohydroxyphosphoribosylaminopyrimidine deaminase
   H+ + H2O + 2 5 Diamino 6 hydroxy 4 5 phosphoribosylamino pyrimidine -> 5-Amino-6-(5'-phosphoribosylamino)uracil + Ammonium  (cytosol)
   Genes: WP_035076555.1

Subsystem: Riboflavin metabolism